# Multi-process regulation > circadian clock system > morning element regulation > repression factor (CHE)

Organism: Aegilops tauschii
Source: MapMan bin assignment (PLAZA 5.0)

Genes assigned to this bin (2):
- AET6Gv20614000
- AET6Gv20997600

Identifier: 27.1.5.3
Parent bin: Multi-process regulation > circadian clock system > morning element regulation
